Protein export - Nymphalis io (European peacock)
KEGG pathway niq03060
Organism: Nymphalis io (European peacock) (Eukaryotes > Animals > Insects > Lepidoptera)
Genes are placed on KEGG's reference pathway by orthology. The organism may not use every step.
Only part of this genome's gene assignments is listed here.
Class: Genetic Information Processing > Folding, sorting and degradation

The protein export is the active transport of proteins from the cytoplasm to the exterior of the cell, or to the periplasmic compartment in Gram-negative bacteria. The sec dependent pathway is the general protein export system that transports newly synthesized proteins into or across the cell membrane. The translocation channel is formed from a conserved trimeric membrane protein complex, called the Sec61/SecY complex. The twin-arginine translocation (Tat) pathway is another protein transport system that transports folded proteins in bacteria, archaea, and chloroplasts. Many Tat systems comprise three functionally different membrane proteins, TatA, TatB, and TatC, but TatA and TatE seem to have overlapping functions, with TatA having by far the more important role.

Genes
  126775118: ATPase ASNA1 homolog [K01551; EC 7.3.2.7, 7.3.-.-]
  Srp14 (126776039): signal recognition particle subunit SRP14 [K03104]
  Srp19 (126769052): signal recognition particle subunit SRP19 [K03105]
  Srp54k (126775914): signal recognition particle 54 kDa protein [K03106; EC 3.6.5.4]
  Srp68 (126770778): signal recognition particle subunit SRP68 [K03107]
  Srp72 (126768482): signal recognition particle subunit SRP72 [K03108]
  Srp9 (126768272): signal recognition particle subunit SRP9 [K03109]
  OXA1L (126773385): YidC/Oxa1 family membrane protein insertase [K03217]
  126768166: protein transport protein Sec61 subunit gamma [K07342]
  Sec61beta (126780500): protein transport protein Sec61 subunit beta [K09481]
  Hsc70-3 (126775138): endoplasmic reticulum chaperone BiP [K09490; EC 5.6.1.10]
  Sec63 (126768783): translocation protein SEC63 [K09540]
  126781758: mitochondrial inner membrane protease subunit 1 [K09647; EC 3.4.21.-]
  126775495: mitochondrial inner membrane protease subunit 2 [K09648; EC 3.4.21.-]
  Sec61alpha (126768661): protein transport protein Sec61 subunit alpha [K10956]
  SrpRbeta (126773904): signal recognition particle receptor subunit beta [K12272]
  Trp1 (126773830): translocation protein SEC62 [K12275]
  Spase12 (126770685): signal peptidase complex subunit 1 [K12946; EC 3.4.-.-]
  Spase25 (126781040): signal peptidase complex subunit 2 [K12947; EC 3.4.-.-]
  Spase22-23 (126781753): signal peptidase complex subunit 3 [K12948; EC 3.4.-.-]
  twr (126769046): signal peptidase complex catalytic subunit SEC11A [K13280; EC 3.4.21.89]
  SrpRalpha (126769466): signal recognition particle receptor subunit alpha [K13431]
  126776394: small glutamine-rich tetratricopeptide repeat-containing protein beta-like [K16365]
  126771880: guided entry of tail-anchored proteins factor 1-like [K22384]
  126770912: Golgi to ER traffic protein 4 homolog [K23387]
  126768744: ubiquitin-like protein 4A [K23388]
  126780533: SRP-independent targeting protein 2 [K27164]
